Organism: Saccharum spontaneum
Source: MapMan bin assignment (PLAZA 5.0)

Genes assigned to this bin (2):
- Sspon.06G0011020-1A
- Sspon.06G0011020-2B

MapMan bin: Cell cycle organisation > mitosis and meiosis > meiotic recombination > meiotic double strand break initiation > meiotic topoisomerase-VI complex > component a/SPO11
Identifier: 13.3.5.2.1.1
Parent bin: Cell cycle organisation > mitosis and meiosis > meiotic recombination > meiotic double strand break initiation > meiotic topoisomerase-VI complex
